L-tryptophan biosynthesis in Secundilactobacillus mixtipabuli

Class: Amino-acid biosynthesis. Proteins placed by automatic annotation (unreviewed entries).

Sub-pathway: L-tryptophan from chorismate
Step 2 of 5: anthranilate phosphoribosyltransferase (EC 2.4.2.18). Genes: trpD (IWT30_01863, A0A1Z5IDJ2)
  N-(5-phospho-beta-D-ribosyl)anthranilate + diphosphate = 5-phospho-alpha-D-ribose 1-diphosphate + anthranilate [RHEA:11768]
Step 3 of 5: phosphoribosylanthranilate isomerase (EC 5.3.1.24). Genes: trpF (IWT30_01865, A0A1Z5IDX9)
  N-(5-phospho-beta-D-ribosyl)anthranilate = 1-(2-carboxyphenylamino)-1-deoxy-D-ribulose 5-phosphate [RHEA:21540]
Step 4 of 5: indole-3-glycerol-phosphate synthase (EC 4.1.1.48). Genes: trpC (IWT30_01864, A0A1Z5IDR5)
  1-(2-carboxyphenylamino)-1-deoxy-D-ribulose 5-phosphate + H(+) = (1S,2R)-1-C-(indol-3-yl)glycerol 3-phosphate + CO2 + H2O [RHEA:23476]
Step 5 of 5: tryptophan synthase (EC 4.2.1.20). Genes: trpB (IWT30_01866, A0A1Z5IDR0), trpA (IWT30_01867, A0A1Z5IE02)
  (1S,2R)-1-C-(indol-3-yl)glycerol 3-phosphate + L-serine = D-glyceraldehyde 3-phosphate + L-tryptophan + H2O [RHEA:10532]
